Organism: Bos taurus
Source: TargetScanHuman 8.0
Method: default predictions from seed matches in 3' UTRs; a lower score predicts stronger repression; sites lie in this species' sequence aligned to the human 3' UTR, and genes are matched by the human symbol

Cumulative weighted context++ score -0.4 or lower (76):
SLC25A35, SSRP1, NUF2, EPHA7, LSM5, BIN1, EFNB3, DPF1, JRKL, FOXC1, AP1S1, ALPL, ACSL4, MLLT3, HMGB1, SETBP1, SOX11, CTB-186H2.3, PIK3CB, SF3B1, ZNF48, SRP19, AC097381.1, TMBIM1, SMOC1,
SMIM13, TTYH1, POU3F2, MAPRE2, RIMS2, PID1, DNAJC13, MRPS17, AK4, EPHB6, ZNF660, TPPP, PSME1, FGF20, DRAP1, LANCL3, B3GNT5, DVL3, RHOBTB1, GUCD1, DTD2, PHOX2B, CAMK2D, RAB22A, CHP1,
VWA8, NDUFAF7, HOXC8, NCKAP1L, FDFT1, VHL, NRBF2, MANEAL, NRG3, C9orf72, SLC43A1, COX5A, RSPO4, PGAM5, SAMD5, AP1S2, ANGPT1, ZNF23, SLC44A5, CAMK1, RRAGC, ZNF521, UFD1, ANKRD13C, ST7,
TMOD3

Score from -0.4 to -0.2 (162):
PROSER2, SFXN2, EPHA5, KHDRBS3, ABLIM1, TCF12, RHPN2, HYCC1, HSPH1, NDRG3, ZNF638, SZRD1, JPH3, ZCCHC24, AKAP1, UBP1, PPP3R1, BCL7A, YWHAZ, ANKRD13A, BCL2, NR3C1, ABRAXAS2, PTPRD, TOX3,
ELAVL3, TOMM70, ZFP91, PRXL2C, BMPR1A, SLC25A46, SMIM10, TFEC, NXPH4, EFEMP2, SLC35B3, BLMH, ETV3, SCRT2, PODXL, BCL2L2, CCND2, ZNF146, ATF2, DMTF1, FRS2, ELOVL6, VEZT, HAPLN1, CA11,
SGIP1, EBF2, MAFG, IPO8, RALGAPA1, NR4A2, HOXA3, PUM2, SIRT1, ZNF629, POMT1, TMEM255A, GPR50, SLC37A3, RTKN2, LRRC8D, ARX, CDH4, CCDC6, MEIS1, ARL4C, PRRX1, HCAR2, RUNX2, PTGR3,
RANBP6, VAX2, FAM168B, WDR82, FAM117B, DNAJB4, SYTL5, SPARC, TGFBRAP1, CEP57L1, RAP2C, ARCN1, CCDC120, CBFA2T3, ENAH, MPZ, GDE1, TCF4, GDNF, MAP1LC3B, ARL5A, DNM2, NOVA1, GID8, ISM1,
HMGA2, MCCD1, ZFP36L1, JARID2, MMGT1, RHOBTB3, EPHB2, METTL7A, KLHL42, DCAF16, CACNG2, RHOT1, TAF5L, MAN1A1, RPA3-AS1, AP3M1, EZR, KMT5A, CTNNBIP1, HAS2, CYP3A5, PRDM4, PRRG1, FBN2, NDUFB11,
APPL1, EXOC6B, SOWAHC, ABCG8, C20orf194, CHN2, RAB8A, AC104472.1, KLF12, NCOA7, CTD-2267D19.3, SCML1, RALGPS2, UBA2, PDE4A, PREB, DCUN1D3, COL5A3, SETD7, C16orf72, ANGPTL2, FJX1, ZDHHC14, NEXMIF, HASPIN,
TAB1, KTN1, TPM3, SSR3, UBXN2A, ARL8B, CLIP4, EFNA5, EDEM1, NR3C2, MGAT3, CCDC40

Score weaker than -0.2, or not scored (495):
SPOP, UBE2H, DDHD2, THBS2, PCDHGB2, KMT2D, PRKCI, SUV39H2, IL1RAPL1, PLEKHO1, RERE, CSGALNACT2, MYO18A, KANSL2, GAN, HNRNPA2B1, GLIS3, GABRB3, TGFBR2, AGBL4, MYO10, SEC22A, ATXN7L1, PCDHGA1, UBN2,
TNRC6B, PCDHGC3, DCAF8, RRM2, SCML2, PPTC7, WEE1, ZBTB34, POLI, GRK3, PPIC, RAB1A, GMEB1, BTBD7, BIRC6, WDFY2, PCDHGB4, ABI2, PCDHGA9, ABCB11, TMED7-TICAM2, ATP2B1, PCDHGA10, KLHL13, CAPRIN1,
ZFHX3, PCDHGA4, ZBTB20, NXF1, RBFOX2, CDH2, FBXO45, LRP12, SERTAD4, TNFRSF8, TRIP12, INPP4A, CUL4B, GRIN2B, MAN1A2, POFUT4, PLAG1, EPC2, TANC2, CBFB, PPP1R9A, PTGIS, TRPM3, NPAS3, SMAD6,
SLITRK4, PHLPP2, C12orf5, KCNJ10, DYNC1LI2, SEC24D, TMEM178B, ZBTB24, DYNLL1, ZBTB7A, MYO1C, TP53INP1, TFAP2B, FANCB, DLG5, FLT3, SLC25A21, SLC17A7, KLHL9, PCDHGB7, MON2, MCL1, SIN3A, LARP4B, RSPO3,
SARM1, CNTNAP2, CRKL, EVX2, DESI1, MLXIP, TCEANC2, CCSER1, TG, FBXL19, BNC2, PLCB1, CTH, SLC12A6, SNX18, LRRC8A, ATF6, NMT1, PCDHGA3, TRAM2, PLEKHG3, ITGAM, HSPA13, ANKFY1, CDH6,
LRRC8C, JAK2, P2RX7, RBM28, ATP6V1C1, KLHDC10, ARID3B, ROBO1, TRPS1, CAPZA1, DBH, G3BP1, CRTAP, KLHL11, BCL9L, QTMAN, GPRC5B, TICAM2, ANXA11, AP2A2, FBXW7, XYLT1, BRPF3, FUBP3, HDAC9,
SLC35F6, DGKG, CAMK1D, STRIP2, ZEB1, HELLS, ESRRG, SLC16A6, MAP3K3, ADARB2, RUNX1T1, BICC1, ATG7, OPCML, ARHGEF37, BAZ2A, ZNF335, PTPRG, ETV1, ARRB1, NOS1AP, RAB10, PLXDC2, SOX4, RPRD2,
EMC3, SMARCA5, NSD3, ROR1, SGPL1, DDI2, SYNCRIP, MAP1B, NFIA, MIDEAS, GMPS, GNAQ, UNC5B, PCDHGA7, ALDH6A1, ASXL3, GPM6A, SEPT11, MYO1A, NGDN, TMEM64, SSBP3, PCDHGC5, CCNT2, BTBD1,
DNAL1, ATP10A, BCL9, PICALM, MEIS2, EEF1E1, PPP1CC, MBD1, FBXO41, TMEM41A, ARHGEF39, IKZF5, SPCS1, PTPRJ, SCAI, CNTNAP1, SEC31B, PDE3A, GPBP1L1, TRIM44, PEG10, ABAT, MBNL1, PCDHGA6, SLC43A2,
GPT2, TUT4, CELSR3, ZFHX4, RPS6KA3, AGAP2, DCX, MXI1, ESR1, GRAMD4, FAM86B1, NIPBL, TGOLN2, CDK13, BARX2, SLC4A4, ESYT2, TET2, ESR2, PRPF38B, CORO1C, IPO5, PRDM6, TMBIM6, WWC3,
RICTOR, LCOR, DDRGK1, MBD5, ATP6V1G1, DTX1, DKK3, CREB1, LEMD3, NABP1, LRRC58, IGF2BP3, TFAP2A, CDYL2, NFATC3, CD180, WNT2B, GPR55, M6PR, PCDHGA12, KHDRBS1, SOCS4, PCDHGA5, FAM107B, PCDHGC4,
BZW1, PCYT1B, LRP2, TMEM86A, TBX20, AGO3, SRPK2, PPP6C, PLCG2, GAPVD1, GTPBP2, ARF3, UBE2R2, DCC, DNAAF2, PCDHGB1, IGF2R, TIAF1, ADCY6, KCTD20, RAPGEF6, BCL11B, POLR2F, TBC1D4, MIER3,
MARCHF4, MAPK1, SLC4A8, CLCN5, RUBCN, PELI2, TUBB1, ARHGAP10, LDLRAD4, FGD6, AAK1, DYRK1A, GP5, PCDHGA2, NFAT5, TLK1, WNT4, LSM14A, XRN1, ELF2, FUT9, ZNF282, RIN3, FARP1, DUSP6,
INO80D, PCDHGA8, SLC24A2, HMX1, SIM1, TGFBR1, CCDC59, LOC101904103, RAB33B, SERINC5, TCF7L1, DLG1, IL10RA, RREB1, TIAL1, EIF1, STIMATE, FKBP15, KCND3, CRYBG1, CYBB, YIPF6, SHC1, ELMOD3, AIP,
VAPA, MTMR7, MOCS2, AMER2, SPCS3, METAP1, TENT5A, C2CD2, ARHGAP30, GLCCI1, FZD8, IRF2BP2, BMP2, PALM2AKAP2, TMEM164, MSL2, LNPEP, CSRNP3, ZNF148, P3H2, TNIK, HSPA4L, LDB3, ZNHIT6, RPS6KC1,
CTC-432M15.3, PHF19, OSTF1, NRARP, CIMAP1D, DENR, LRRC10, PCDHGB3, SLC45A4, UBA6, RNF24, ABL2, RAD51L3-RFFL, THRB, SMIM14, PRR15L, ZNF654, FRAS1, ARHGAP26, EIF4EBP2, GRHL1, SASH1, TRIM71, PDS5A, TMEM87B,
B4GAT1, PIP4K2B, SATB2, IGFBP5, FAT3, ZNF462, TPT1, MED14, KRT19, USP47, STOX2, ANKRD12, KCNC2, ABCA1, WDR13, TUB, SRP72, ZNF423, PPM1K, AHSA2, AC068987.1, DPYSL3, HECW2, IL6R, BTAF1,
PTGFRN, TRPC5, ENTPD4, YPEL2, MEX3A, ZFP62, ITPR1, THSD4, RSRC2, BMAL2, SAMD12, XKR7, PCDHGB6, SORT1, SOCS7, TCERG1, CDH11, AP5M1, NUAK1, HOOK3, RANBP2, SH3PXD2A, AKIP1, CPEB4, BLOC1S5,
NRP1, HMX3, INSM1, ATP1A2, MBTPS2, LIPH, ZCCHC14, ARL5B, ABHD16B, KIF2A, MARCKS, METTL24, ARHGAP29, CDC73, NEDD4L, FAM86C1, DYNLL2, CLUH, PPARGC1A, NBEA, PIK3C2B, ELAVL4, NFIC, RFFL, BRD4,
RP11-796G6.2, RAP1GAP2, SPRYD7, BDNF, CREB5, SH3BP5, RABGAP1L, ADAMTS5, RORB, OGT, RP11-366L20.2, EEF2KMT, CPNE8, CPD, SKI, KLF3, SPRED1, ELL2, ZNRF3, FGF18

microRNA family: miR-204/211 (seed UCCCUUU)
Members: bta-miR-204 UUCCCUUUGUCAUCCUAUGCCU; bta-miR-211 UUCCCUUUGUCAUCCUUUGCC
